MapMan bin: Vesicle trafficking > post-Golgi trafficking > clathrin coated vesicle (CCV) machinery > TPLATE cargo co-adaptor complex > component TWD40
Species: Brassica oleracea
Database: MapMan bin assignment (PLAZA 5.0)
Identifier: 22.3.1.7.4
Parent bin: Vesicle trafficking > post-Golgi trafficking > clathrin coated vesicle (CCV) machinery > TPLATE cargo co-adaptor complex

Genes assigned to this bin (3):
- BolC7t44829H
- BolC8t50184H
- BolC9t53629H
